Glyoxylate cycle in Nonomuraea maritima

Class: Carbohydrate metabolism. Proteins placed by automatic annotation (unreviewed entries).

Sub-pathway: (S)-malate from isocitrate
Step 2 of 2: malate synthase (EC 2.3.3.9). Genes: SAMN05421874_101533 (A0A1G8T3N0)
  glyoxylate + acetyl-CoA + H2O = (S)-malate + CoA + H(+) [RHEA:18181]
